Benzoate degradation - Micrococcus terreus
KEGG pathway mteu00362
Organism: Micrococcus terreus (Prokaryotes > Bacteria > Actinomycetota > Micrococcus)
Projected from a reference pathway through KEGG orthologs, so not all of it need apply to this organism.
Class: Metabolism > Xenobiotics biodegradation and metabolism

[Catechol ortho-cleavage, catechol => 3-oxoadipate (module M00568, partly present)]
1) Catechol => cis,cis-Muconate. Reaction R00817. No gene is listed for this step.
2) cis,cis-Muconate <=> (S)-5-Oxo-2,5-dihydrofuran-2-acetate. Reaction R06989. No gene is listed for this step.
3) (S)-5-Oxo-2,5-dihydrofuran-2-acetate <=> 2-Oxo-2,3-dihydrofuran-5-acetate (R06990, EC 5.3.3.4). Catalysed by muconolactone D-isomerase: catC (R3I42_11970).
4) 2-Oxo-2,3-dihydrofuran-5-acetate => 3-Oxoadipate. 2-Oxo-2,3-dihydrofuran-5-acetate + H2O <=> 3-Oxoadipate (R02991, EC 3.1.1.24). Catalysed by 3-oxoadipate enol-lactonase: R3I42_09650.

[Further reactions]
- Catechol => 2-Hydroxymuconate semialdehyde. Catechol + Oxygen <=> 2-Hydroxymuconate semialdehyde (R00816, EC 1.13.11.2). Catalysed by catechol 2,3-dioxygenase: R3I42_02405.
- 3-Oxoadipate => 3-Oxoadipyl-CoA. Succinyl-CoA + 3-Oxoadipate <=> Succinate + 3-Oxoadipyl-CoA (R02990, EC 2.8.3.6). Catalysed by 3-oxoadipate CoA-transferase, alpha subunit: R3I42_09635; 3-oxoadipate CoA-transferase, beta subunit: R3I42_09630.
- 3,4-Dihydroxybenzoate => 3-Carboxy-cis,cis-muconate. 3,4-Dihydroxybenzoate + Oxygen <=> 3-Carboxy-cis,cis-muconate (R01631, EC 1.13.11.3). Catalysed by protocatechuate 3,4-dioxygenase, alpha subunit: pcaG (R3I42_09660); protocatechuate 3,4-dioxygenase, beta subunit: pcaH (R3I42_09665).
- 3-Carboxy-cis,cis-muconate => 2-Carboxy-2,5-dihydro-5-oxofuran-2-acetate. 2-Carboxy-2,5-dihydro-5-oxofuran-2-acetate <=> 3-Carboxy-cis,cis-muconate (R03307, EC 5.5.1.2). Catalysed by 3-carboxy-cis,cis-muconate cycloisomerase: R3I42_09655.
- 2-Carboxy-2,5-dihydro-5-oxofuran-2-acetate <=> 2-Oxo-2,3-dihydrofuran-5-acetate. 2-Carboxy-2,5-dihydro-5-oxofuran-2-acetate <=> 2-Oxo-2,3-dihydrofuran-5-acetate + CO2 (R03470, EC 4.1.1.44). Catalysed by 4-carboxymuconolactone decarboxylase: pcaC (R3I42_09645).
- 4-Hydroxybenzoate <=> 3,4-Dihydroxybenzoate. 4-Hydroxybenzoate + Oxygen + NADPH + H+ <=> 3,4-Dihydroxybenzoate + NADP+ + H2O (R01298, EC 1.14.13.2). Catalysed by p-hydroxybenzoate 3-monooxygenase: R3I42_09670.
- Glutaryl-CoA => Crotonoyl-CoA. Glutaryl-CoA + Electron-transferring flavoprotein <=> Crotonoyl-CoA + Reduced electron-transferring flavoprotein + CO2 (R02488, EC 1.3.8.6). Catalysed by glutaryl-CoA dehydrogenase: R3I42_10845, R3I42_11895, R3I42_13130, R3I42_14210, R3I42_01195.
- Crotonoyl-CoA => (S)-3-Hydroxybutanoyl-CoA. (S)-3-Hydroxybutanoyl-CoA <=> Crotonoyl-CoA + H2O (R03026, EC 4.2.1.17). Catalysed by enoyl-CoA hydratase: R3I42_12945.
- (S)-3-Hydroxybutanoyl-CoA => Acetoacetyl-CoA. (S)-3-Hydroxybutanoyl-CoA + NADP+ <=> Acetoacetyl-CoA + NADPH + H+ (R01976, EC 1.1.1.157). Catalysed by 3-hydroxybutyryl-CoA dehydrogenase: R3I42_12320, R3I42_12335.
- Acetoacetyl-CoA => Acetyl-CoA. 2 Acetyl-CoA <=> CoA + Acetoacetyl-CoA (R00238, EC 2.3.1.9). Catalysed by acetyl-CoA C-acetyltransferase: R3I42_13320, R3I42_01710, R3I42_03875, R3I42_05265.
- 3-Sulfocatechol => 2-Hydroxymuconate. 3-Sulfocatechol + Oxygen + H2O <=> 2-Hydroxymuconate + Sulfite (R07795, EC 1.13.11.2). Catalysed by catechol 2,3-dioxygenase: R3I42_02405.
